One subsystem of EMBL GEMs Pseudodesulfovibrio indicus J2, a genome-scale metabolic model of Pseudodesulfovibrio indicus J2: 32 reactions and 28 genes.
The model file names no subsystems; reactions are grouped by the subsystem or pathway that their identifiers have in BiGG, VMH, KEGG or MetaCyc, so a group may be only a fragment of its pathway.

reaction | equation | compartment | EC | gene rule | PMID
Acetylornithine deacetylase | N2-Acetyl-L-ornithine + H2O → Acetate + Ornithine | cytosol | 3.5.1.16 | WP_066806218.1 | -
Ornithine carbamoyltransferase | Carbamoyl phosphate + Ornithine ⇌ L-Citrulline + H+ + Phosphate | cytosol | 2.1.3.3 | WP_066803026.1 | -
Argininosuccinate synthase | L-Aspartate + ATP + L-Citrulline → AMP + N(omega)-(L-Arginino)succinate + H+ + Diphosphate | cytosol | 6.3.4.5 | WP_066803029.1 | -
Argininosuccinate lyase | N(omega)-(L-Arginino)succinate ⇌ L-Arginine + Fumarate | cytosol | 4.3.2.1 | WP_066803031.1 | -
Arginine decarboxylase | L-Arginine + H+ → Agmatine + CO2 | cytosol | 4.1.1.19 | WP_066804944.1 | -
Ornithine cyclodeaminase | Ornithine → Ammonium + L-Proline | cytosol | 4.3.1.12 | WP_066804828.1 | -
Ornithine transaminase | 2-Oxoglutarate + Ornithine → L-Glutamate + L-Glutamate 5-semialdehyde | cytosol | 2.6.1.13 | WP_066799628.1 or WP_066802582.1 | -
L-glutamate 5-semialdehyde dehydratase (spontaneous) | L-Glutamate 5-semialdehyde → 1-Pyrroline-5-carboxylate + H+ + H2O | cytosol | - | none (spontaneous) | -
1-pyrroline-5-carboxylate dehydrogenase | 1-Pyrroline-5-carboxylate + 2 H2O + NAD+ → L-Glutamate + H+ + NADH | cytosol | 1.5.1.12 | WP_066805464.1 | -
N-acetylglutamate synthase | Acetyl-CoA + L-Glutamate → N-Acetyl-L-glutamate + CoA + H+ | cytosol | 2.3.1.1 | WP_066799488.1 or WP_066800980.1 | -
Acetylglutamate kinase | N-Acetyl-L-glutamate + ATP → N-Acetyl-L-glutamyl 5-phosphate + ADP | cytosol | 2.7.2.8 | WP_066807072.1 | -
N-acetyl-g-glutamyl-phosphate reductase | N-Acetyl-L-glutamate 5-semialdehyde + NADP+ + Phosphate ⇌ N-Acetyl-L-glutamyl 5-phosphate + H+ + NADPH | cytosol | 1.2.1.38 | WP_066802355.1 | -
Acetylornithine transaminase | N2-Acetyl-L-ornithine + 2-Oxoglutarate ⇌ N-Acetyl-L-glutamate 5-semialdehyde + L-Glutamate | cytosol | 2.6.1.11 | WP_066799540.1 or WP_066804104.1 | -
N-acetylornithine deacetylase | N-Acetyl-L-glutamate 5-semialdehyde + H2O → Acetate + L-Glutamate 5-semialdehyde | cytosol | - | WP_066806218.1 | -
Glutamate 5-kinase | ATP + L-Glutamate → ADP + L-Glutamate 5-phosphate | cytosol | 2.7.2.11 | WP_066801843.1 | -
Glutamate-5-semialdehyde dehydrogenase | L-Glutamate 5-phosphate + H+ + NADPH → L-Glutamate 5-semialdehyde + NADP+ + Phosphate | cytosol | 1.2.1.41 | WP_066805819.1 | -
2-keto-4-methylthiobutyrate transamination | L-Glutamate + 2-keto-4-methylthiobutyrate → 2-Oxoglutarate + L-Methionine | cytosol | 2.6.1.5, 2.6.1.57 | WP_066803410.1 | -
4-aminobutyrate transaminase | 4-Aminobutanoate + 2-Oxoglutarate → L-Glutamate + Succinic semialdehyde | cytosol | 2.6.1.19 | WP_066802596.1 or WP_066804104.1 | -
Succinate-semialdehyde dehydrogenase (NAD) | H2O + NAD+ + Succinic semialdehyde → 2 H+ + NADH + Succinate | cytosol | 1.2.1.24 | WP_078063702.1 | -
Succinate-semialdehyde dehydrogenase (NADP) | H2O + NADP+ + Succinic semialdehyde → 2 H+ + NADPH + Succinate | cytosol | 1.2.1.79 | WP_078063702.1 | -
Putrescine Transaminase | 2-Oxoglutarate + Putrescine → 4-Aminobutanal + L-Glutamate | cytosol | 2.6.1.82 | WP_066802582.1 | -
Aminobutyraldehyde dehydrogenase | 4-Aminobutanal + H2O + NAD+ → 4-Aminobutanoate + 2 H+ + NADH | cytosol | 1.2.1.3 | - | -
Pyrroline-5-carboxylate reductase | 1-Pyrroline-5-carboxylate + 2 H+ + NADPH → NADP+ + L-Proline | cytosol | 1.5.1.2 | WP_066799585.1 or WP_066804059.1 | -
Pyrroline-5-carboxylate reductase(nadh) | 1-Pyrroline-5-carboxylate + 2 H+ + NADH → NAD+ + L-Proline | cytosol | 1.5.99.8 | WP_066804059.1 | -
Adenosylmethionine decarboxylase | S-Adenosyl-L-methionine + H+ → S-Adenosylmethioninamine + CO2 | cytosol | 4.1.1.50 | WP_066799445.1 | -
Spermidine synthase | S-Adenosylmethioninamine + Putrescine → 5-Methylthioadenosine + H+ + Spermidine | cytosol | 2.5.1.16 | - | -
Methylthioadenosine nucleosidase | 5-Methylthioadenosine + H2O → 5-Methylthio-D-ribose + Adenine | cytosol | 3.2.2.9 | WP_066801220.1 | -
5  methylthioadenosine phosphorylase | 5-Methylthioadenosine + Phosphate → Adenine + 5-Methylthio-5-deoxy-D-ribose 1-phosphate | cytosol | 2.4.2.28 | WP_066804034.1 | -
5-methylthioribose-1-phosphate isomerase | 5-Methylthio-5-deoxy-D-ribose 1-phosphate ⇌ 5-Methylthio-5-deoxy-D-ribulose 1-phosphate | cytosol | 5.3.1.23 | WP_066805199.1 | -
5-Methylthio-5-deoxy-D-ribulose 1-phosphate dehydratase | 5-Methylthio-5-deoxy-D-ribulose 1-phosphate → H2O + 2,3-diketo-5-methylthio-1-phosphopentane | cytosol | 4.2.1.109 | - | -
2,3-diketo-5-methylthio-1-phosphopentane degradation reaction | H2O + O2 + 2,3-diketo-5-methylthio-1-phosphopentane → Formate + 2 H+ + Phosphate + 2-keto-4-methylthiobutyrate | cytosol | - | - | -
Carbamoyl-phosphate synthase (glutamine-hydrolysing) | 2 ATP + L-Glutamine + H2O + Bicarbonate → 2 ADP + Carbamoyl phosphate + L-Glutamate + 2 H+ + Phosphate | cytosol | 6.3.5.5 | WP_066802851.1 or (WP_066802851.1 and WP_066805631.1) | -

Genes: WP_066802596.1, WP_066804104.1, WP_066807072.1, WP_066799488.1, WP_066800980.1, WP_066806218.1, WP_066799540.1, WP_066799445.1, WP_066802355.1, WP_066804944.1, WP_066803031.1, WP_066803029.1, WP_066802851.1, WP_066805631.1, WP_066805819.1, WP_066801843.1, WP_066801220.1, WP_066804034.1, WP_066805199.1, WP_066803026.1, WP_066804828.1, WP_066799628.1, WP_066802582.1, WP_066805464.1, WP_066799585.1, WP_066804059.1, WP_078063702.1, WP_066803410.1

Subsystem: Arginine and proline metabolism